Organism: Gymnodinialimonas ceratoperidinii. Proteins placed by automatic annotation (unreviewed entries).

Member: tRNA-guanosine(34) preQ1 transglycosylase (EC 2.4.2.29). Genes: tgt (KYE46_11310, A0A8F6TTP8)
  7-aminomethyl-7-carbaguanine + guanosine(34) in tRNA = 7-aminomethyl-7-carbaguanosine(34) in tRNA + guanine [RHEA:24104]
Member: S-adenosylmethionine:tRNA ribosyltransferase-isomerase (EC 2.4.99.17). Genes: queA (KYE46_11410, A0A8F6Y9G8)
  7-aminomethyl-7-carbaguanosine(34) in tRNA + S-adenosyl-L-methionine = epoxyqueuosine(34) in tRNA + adenine + L-methionine + 2 H(+) [RHEA:32155]
Member: epoxyqueuosine reductase (EC 1.17.99.6). Genes: queG (KYE46_02065, A0A8F6TXP1)
  epoxyqueuosine(34) in tRNA + AH2 = queuosine(34) in tRNA + A + H2O [RHEA:32159]

Pathway: tRNA-queuosine biosynthesis (trna modification) in Gymnodinialimonas ceratoperidinii.
